Protein modification > glycosylation > O-linked glycosylation > hydroxyproline O-linked glycosylation > hydroxyproline-O-galactosyltransferase (GALT)
Miscanthus sinensis, MapMan bin assignment (PLAZA 5.0)

Identifier: 18.1.2.1.5
Parent bin: Protein modification > glycosylation > O-linked glycosylation > hydroxyproline O-linked glycosylation

Genes assigned to this bin (14):
- Misin01G042900
- Misin01G043200
- Misin01G120100
- Misin02G028300
- Misin02G028600
- Misin02G108700
- Misin03G057500
- Misin04G065100
- Misin07G181900
- Misin14G164600
- Misin15G185800
- MisinT034600
- MisinT512000
- MisinT551800
